MapMan bin: Cell wall organisation > hemicellulose > heteromannan > biosynthesis > mannan synthase activities > mannan synthase (CSLA)
Species: Asparagus officinalis
Database: MapMan bin assignment (PLAZA 5.0)
Identifier: 21.2.3.1.1.1
Parent bin: Cell wall organisation > hemicellulose > heteromannan > biosynthesis > mannan synthase activities

Genes assigned to this bin (6):
- evm.TU.AsparagusV1_01.707.V1.1
- evm.TU.AsparagusV1_03.22.V1.1
- evm.TU.AsparagusV1_03.23.V1.1
- evm.TU.AsparagusV1_07.1839.V1.1
- evm.TU.AsparagusV1_07.3534.V1.1
- evm.TU.AsparagusV1_09.17.V1.1
